EMBL GEMs Pelosinus fermentans JBW45: Starch and sucrose metabolism
Organism: Pelosinus fermentans JBW45
4 reactions and 4 genes.
The model file names no subsystems; reactions are grouped by the subsystem or pathway that their identifiers have in BiGG, VMH, KEGG or MetaCyc, so a group may be only a fragment of its pathway.

1. Beta-glucosidase, EC 3.2.1.74
   H2O + Cellobiose => 2 D-Glucose  (cytosol)
   Genes: WP_036681792.1

2. Beta-fructofuranosidase
   H2O + Alpha,alpha'-Trehalose 6-phosphate => D-Fructose + D-Glucose 6-phosphate  (cytosol)
   Genes: WP_007954484.1

3. Maltose 6  phosphate glucosidase, EC 3.2.1.122
   H2O + Maltose 6'-phosphate => D-Glucose 6-phosphate + D-Glucose  (cytosol)
   Genes: WP_007954484.1

4. Alpha glucosidase, EC 3.2.1.20
   H2O + Maltose => 2 D-Glucose  (cytosol)
   Genes: WP_007954476.1 or WP_007958621.1